2583452.3 (emmamglass/ProbioticsAndWomensHealth), a genome-scale metabolic model of Amedibacterium intestinale: subsystems with one or two reactions
The model file names no subsystems; reactions are grouped by the subsystem or pathway that their identifiers have in BiGG, VMH, KEGG or MetaCyc, so a group may be only a fragment of its pathway.
Gene identifiers with a prefix, such as arf:AR1Y2_1285, appear to be sequence matches in KEGG and can belong to other species.

Biosynthesis of unsaturated fatty acids
1. rxn07573, EC 1.1.1.-
   3-Oxostearoyl-CoA + NADPH + H+ <=> 3-Hydroxystearoyl-CoA + NADP  (cytosol)
   Genes: arf:AR1Y2_1285 or erm:EYR00_08150 or absi:A9CBEGH2_11210 or fpr:FP2_20820

Caprolactam degradation
1. N-cyclohexylformamide hydro-lyase, EC 4.2.1.103
   N-Cyclohexylformamide + H+ <=> Cyclohexyl isocyanide + H2O  (cytosol)
   Genes: rjg:CCGE525_28305 or strs:SSAL8618_00965
2. epsilon-Caprolactone lactonohydrolase, EC 3.1.1.-, 3.1.1.17
   2-Oxepanone + H2O => 6-Hydroxyhexanoate + H+  (cytosol)
   Genes: brc:BCCGELA001_30945

fatty acid beta-oxidation II (peroxisome)
1. Acyl-Coa Oxidase, EC 1.3.3.6
   O2 + Hexanoyl-CoA => H2O2 + (2E)-Hexenoyl-CoA  (cytosol)
   Genes: fnu:FN1424 or ctc:CTC_01387 or absi:A9CBEGH2_04180

molybdenum cofactor biosynthesis
1. ATP:molybdopterin adenylyltransferase, EC 2.7.7.75
   Molybdopterin + ATP <=> 5'-O-{[({[(5aR,8R,9aR)-2-amino-4-oxo-6-sulfanyl-7-sulfido-3,5,5a,8,9a,10-hexahydro-4H-pyrano[3,2-g]pteridin-8-yl]methoxy}phosphinato)oxy]phosphinato}adenosine + PPi  (cytosol)
   Genes: carg:RSJ17_17235 or absi:A9CBEGH2_15160
2. Adenylyl-Molybdopterin:Molybdate Molybdate Transferase (Amp-Forming), EC 2.10.1.1
   Molybdate + 5'-O-{[({[(5aR,8R,9aR)-2-amino-4-oxo-6-sulfanyl-7-sulfido-3,5,5a,8,9a,10-hexahydro-4H-pyrano[3,2-g]pteridin-8-yl]methoxy}phosphinato)oxy]phosphinato}adenosine + H+ <=> Mo-molybdopterin + H2O + AMP  (cytosol)
   Genes: lxl:KDY119_02433 or iva:Isova_2221 or stha:NCTC11429_03977 or aai:AARI_04680

Chlorocyclohexane and chlorobenzene degradation
1. Chloroacetic acid halidohydrolase, EC 3.8.1.2, 3.8.1.3
   Chloroacetic acid + H2O <=> Cl- + H+ + Glycolate  (cytosol)
   Genes: absi:A9CBEGH2_16860 or aarg:Aargi30884_25860

D-Alanine metabolism
1. ALAR, EC 5.1.1.1
   L-Alanine <=> D-Alanine  (cytosol)
   Genes: cpro:CPRO_12240
2. ALAALAr, EC 6.3.2.4
   2 D-Alanine + ATP => Ala-Ala + ADP + Phosphate + H+  (cytosol)
   Genes: absi:A9CBEGH2_23220 or emt:CPZ25_010890

Carbon fixation in photosynthetic organisms
1. Transketolase, Putative, EC 2.2.1.1
   D-fructose-6-phosphate + Glyceraldehyde3-phosphate <=> D-Xylulose5-phosphate + D-Erythrose4-phosphate  (cytosol)
   Genes: absi:A9CBEGH2_12450 or apv:Apar_0129 or aarg:Aargi30884_11320
2. Sedoheptulose 1,7-Bisphosphate D-Glyceraldehyde-3-Phosphate-Lyase, EC 4.1.2.-, 4.1.2.13
   Glycerone-phosphate + D-Erythrose4-phosphate <=> Sedoheptulose 1,7-bisphosphate  (cytosol)
   Genes: aarg:Aargi30884_23850 or aarg:Aargi30884_22740 or aarg:Aargi30884_22730

Glycosphingolipid biosynthesis - ganglio series
1. N-Acetyl-D-galactosaminyl-(N-acetylneuraminyl)-D-galactosyl-D- glucosylceramide N-acetylhexosaminohydrolase, EC 3.2.1.52
   GM2 + H2O <=> GM3 + N-Acetyl-beta-D-galactosamine  (cytosol)
   Genes: fbe:FF125_09250 or strn:SNAG_1586 or vig:BKP57_05100 or erm:EYR00_13345

Histidine metabolism
1. HISTIDPHOS-RXN, EC 3.1.3.15
   L-histidinol-phosphate + H2O => L-Histidinol + Phosphate  (cytosol)
   Genes: aarg:Aargi30884_15090 or absi:A9CBEGH2_19870 or aarg:Aargi30884_02820
2. Imidazole acetaldehyde:NAD+ oxidoreductase, EC 1.2.1.3
   Imidazole acetaldehyde + H2O + NAD <=> 4-Imidazoleacetate + NADH + 2 H+  (cytosol)
   Genes: aarg:Aargi30884_10040 or absi:A9CBEGH2_11240

Limonene and pinene degradation
1. Aldehyde:NAD+ oxidoreductase, EC 1.2.1.3
   Perillaldehyde + H2O + NAD <=> Perillic acid + NADH + 2 H+  (cytosol)
   Genes: aarg:Aargi30884_10040 or absi:A9CBEGH2_11240
2. 4-isopropenyl-7-methyloxepan-2-one lactonohydrolase, EC 3.1.1.83
   (4S,7R)-4-Isopropenyl-7-methyl-2-oxo-oxepanone + H2O => (3S)-6-Hydroxy-3-isopropenyl-heptanoate + H+  (cytosol)
   Genes: brc:BCCGELA001_30945

enterobacterial common antigen biosynthesis
1. Udp-N-Acetyl-D-Glucosamine:Undecaprenyl-Phosphate N-Acetyl-D-Glucosamine Phosphotransferase, EC 2.7.8.33
   UDP-N-acetylglucosamine + Undecaprenylphosphate <=> Undecaprenyl diphospho N-acetyl-glucosamine + UMP  (cytosol)
   Genes: absi:A9CBEGH2_17570

Biosynthesis of ansamycins
1. 1-deoxy-1-imino-D-erythrose 4-phosphate synthase, EC 2.2.1.1
   Aminofructose 6-phosphate + ribose-5-phosphate <=> Iminoerythrose 4-phosphate + Sedoheptulose7-phosphate  (cytosol)
   Genes: absi:A9CBEGH2_12450 or apv:Apar_0129 or aarg:Aargi30884_11320

Styrene degradation
1. rxn03798, EC 2.8.3.1
   Acetate + Lactoyl-CoA <=> Acetyl-CoA + L-Lactate  (cytosol)
   Genes: aarg:Aargi30884_03130
2. Acrylamidase, EC 3.5.1.4
   Acrylamide + H2O => Acrylate + NH3  (cytosol)
   Genes: fbt:D770_25305 or lagg:B0E33_10030

cyanate degradation
1. Carbonic acid hydro-lyase, EC 4.2.1.1
   H2CO3 + H+ <=> H2O + CO2  (cytosol)
   Genes: alg:AQULUS_11450

Sphingolipid metabolism
1. Sulfatide sulfohydrolase, EC 3.1.6.1, 3.1.6.8
   Sulfatide + H2O <=> Cerebroside + Sulfate + H+  (cytosol)
   Genes: absi:A9CBEGH2_23250 or vir:X953_15095
2. Digalactosylceramide galactohydrolase, EC 3.2.1.22
   Digalactosylceramide + H2O <=> beta D-Galactose + Cerebroside  (cytosol)
   Genes: taz:TREAZ_2577

Steroid hormone biosynthesis
1. Estrone 3-sulfate sulfohydrolase, EC 3.1.6.1, 3.1.6.2
   Estrone 3-sulfate + H2O => Estrone + Sulfate + H+  (cytosol)
   Genes: absi:A9CBEGH2_23250 or vir:X953_15095

superpathway of seleno-compound metabolism
1. O3-Acetyl-L-serine acetate-lyase (adding hydrogen sulfide), EC 2.5.1.47
   O-Acetyl-L-serine + Selenide <=> Selenocysteine + Acetate  (cytosol)
   Genes: absi:A9CBEGH2_03210

N-Glycan biosynthesis
1. GDPmannose:dolichyl-phosphate O-beta-D-mannosyltransferase, EC 2.4.1.83
   Dolichyl phosphate + H+ + GDP-mannose <=> Dolichyl phosphate D-mannose + GDP  (cytosol)
   Genes: cni:Calni_1289

Naphthalene degradation
1. Alcohol:Nad+ Oxidoreductase, EC 1.1.1.1
   (2-Naphthyl)methanol + NAD <=> 2-Naphthaldehyde + NADH + H+  (cytosol)
   Genes: absi:A9CBEGH2_11230
2. 1-Hydroxymethylnaphthalene:Nad+ Oxidoreductase, EC 1.1.1.1
   1-Naphthalenemethanol + NAD <=> 1-Naphthaldehyde + NADH + H+  (cytosol)
   Genes: absi:A9CBEGH2_11230

Tyrosine metabolism
1. 3,4-Dihydroxyphenylglycolaldehyde Reductase, EC 1.1.1.1
   3,4-Dihydroxymandelaldehyde + NADH + H+ <=> 3,4-Dihydroxyphenylethyleneglycol + NAD  (cytosol)
   Genes: absi:A9CBEGH2_11230

Drug metabolism - cytochrome P450
1. 4-Glutathionyl Cyclophosphamide Hydrolase, EC 2.5.1.18
   Aldophosphamide + GSH <=> 4-Glutathionyl cyclophosphamide + H2O  (cytosol)
   Genes: sas:SAS0873

Butirosin and neomycin biosynthesis
1. FMN reductase, EC 1.5.1.-, 1.5.1.29, 1.5.1.38
   NADPH + FMN + H+ <=> NADP + FMNH2  (cytosol)
   Genes: lao:AOX59_16365 or bhan:CGC63_12170

unsaturated, even numbered fatty acid beta-oxidation
1. Atech2, EC 4.2.1.119, 4.2.1.17, 4.2.1.55
   3-Hydroxybutanoyl-CoA <=> H2O + Crotonyl-CoA  (cytosol)
   Genes: dex:HWD60_13890

Citrate cycle (TCA cycle)
1. Fumarate Hydratase, EC 4.2.1.2
   L-Malate <=> H2O + Fumarate  (cytosol)
   Genes: absi:A9CBEGH2_14130

Lipopolysaccharide biosynthesis
1. Udp-2,3-Bis(3-Hydroxytetradecanoyl)Glucosamine:2,3-Bis-(3-Hydroxytetradecanoyl)-Alpha-D-Glucosaminyl-1-Phosphate 2,3-Bis(3-Hydroxytetradecanoyl)-Glucosaminyltransferase, EC 2.4.1.182
   UDP-2,3-bis(3-hydroxytetradecanoyl)glucosamine + Lipid X <=> Lipid A disaccharide + UDP  (cytosol)
   Genes: bacc:BRDCF_p905
2. Endotoxin Synthesis (myristoyl transferase), EC 2.3.1.-
   kdo2-lipid a + ACP <=> Lauroyl-KDO2-lipid IV(A) + Myristoyl-ACP  (cytosol)
   Genes: btrh:F543_17070

Lipoic acid metabolism
1. octanoyl-[acp]:protein N6-octanoyltransferase, EC 2.3.1.181
   Apoprotein + Octanoyl-ACP <=> Protein N6-(octanoyl)lysine + ACP + H+  (cytosol)
   Genes: bdo:EL88_08185

S-methyl-5'-thioadenosine degradation III
1. S-Methyl-5'-Thioadenosine Amidohydrolase, EC 3.5.4.31
   5-Methylthioadenosine + H2O + H+ <=> 5'-Deoxy-5'-methylthioinosine + NH3  (cytosol)
   Genes: absi:A9CBEGH2_16210

base-degraded thiamine salvage
1. 4-amino-5-aminomethyl-2-methylpyrimidine aminohydrolase, EC 3.5.99.2
   NH3 + Toxopyrimidine => (4-amino-2-methylpyrimidin-5-yl)methanaminium + H2O + H+  (cytosol)
   Genes: aarg:Aargi30884_05960

Aminoacyl-tRNA biosynthesis
1. Glu-Trna(Gln):L-Glutamine Amido-Ligase(Adp-Forming), EC 6.3.5.7
   Glu-tRNA(Gln) + H2O + ATP + L-Glutamine <=> Gln-tRNA(Gln) + ADP + Phosphate + L-Glutamate + H+  (cytosol)
   Genes: aarg:Aargi30884_26390 or aarg:Aargi30884_26410 or aarg:Aargi30884_26400
2. Asp-tRNA(Asn):L-glutamine amido-ligase (ADP-forming), EC 6.3.5.6
   Asn-tRNA(Asn) + ADP + Phosphate + L-Glutamate + 2 H+ <=> Asp-tRNA(Asn) + H2O + ATP + L-Glutamine  (cytosol)
   Genes: aarg:Aargi30884_26390 or aarg:Aargi30884_26410 or aarg:Aargi30884_26400

Biosynthesis of type II polyketide products
1. R09354
   Plicamycin => 4'-keto-mithramycin + 2 H+  (cytosol)
   Genes: ag:CAK50787

Phosphonate and phosphinate metabolism
1. acetyl-CoA:demethylphosphinothricin N-acetyltransferase, EC 2.3.1.-, 2.3.1.183
   Demethylphosphinothricin + Acetyl-CoA <=> N-Adpt + CoA + H+  (cytosol)
   Genes: mmw:Mmwyl1_0488

superpathway of (Kdo)2-lipid A biosynthesis
1. D-Arabinose-5-Phosphate Aldose-Ketose-Isomerase, EC 5.3.1.13
   D-Ribulose5-phosphate <=> D-Arabinose5-phosphate  (cytosol)
   Genes: psei:GCE65_11730

trehalose degradation I (low osmolarity)
1. R06113, EC 3.2.1.122, 3.2.1.93
   H2O + Trehalose 6-phosphate <=> beta-D-Glucose + beta-D-Glucose 6-phosphate  (cytosol)
   Genes: absi:A9CBEGH2_13790

acetyl-CoA fermentation to butanoate II
1. (S)-3-Hydroxybutanoyl-CoA:NADP+ oxidoreductase, EC 1.1.1.157, 1.1.1.36
   3-Hydroxybutanoyl-CoA + NADP <=> NADPH + H+ + Acetoacetyl-CoA  (cytosol)
   Genes: absi:A9CBEGH2_04210

Biosynthesis of vancomycin group antibiotics
1. rxn04482
   (S)-4-Hydroxymandelate + FMN <=> 4-Hydroxybenzoylformate + FMNH2  (cytosol)
   Genes: aarg:Aargi30884_12510

iron reduction and absorption
1. RXN-9458.ce
   2 Fe2+ [extracellular] <=> 2 Fe2+ [cytosol]

capsaicin biosynthesis
1. RXN-8926
   Isobutyryl-CoA + 2 Malonyl-acyl-carrierprotein- + 3 H2O + H+ <=> (E)-8-methyl-6-nonenoate + 4 O2 + CoA + 2 ACP  (cytosol)
2. rxn41088_c
   9 NADPH + 8 H+ + Isobutyryl-CoA + 2 Malonyl-acyl-carrierprotein- <=> 5 H2O + 9 NADP + CoA + 2 ACP + (E)-8-methyl-6-nonenoate  (cytosol)

nitrogen fixation II (flavodoxin)
1. Reduced Flavodoxin:Dinitrogen Oxidoreductase (Atp-Hydrolysing), EC 1.19.6.1
   6 Reduced-flavodoxins + H2O + ATP + 7 H+ + N2 <=> 6 Oxidized-flavodoxins + ADP + Phosphate + 2 NH3  (cytosol)

L-lysine biosynthesis I
1. L-Aspartate-4-Semialdehyde Hydro-Lyase (Adding Pyruvate And Cyclizing), EC 4.2.1.52
   Pyruvate + L-Aspartate4-semialdehyde => Dihydrodipicolinate + 2 H2O + H+  (cytosol)

nitrite-dependent anaerobic methane oxidation
1. R09996
   2 NO <=> O2 + N2  (cytosol)

superpathway of phospholipid biosynthesis I (bacteria)
1. Acyl-Coa:Sn-Glycerol-3-Phosphate 1-O-Acyltransferase, EC 2.3.1.15
   Glycerol-3-phosphate + strcoa <=> CoA + 1-octadecanoyl-sn-glycerol 3-phosphate  (cytosol)

nitrate reduction V (assimilatory)
1. Nitrite reductase (NAD(P)H), EC 1.7.1.4
   4 H+ + Nitrite + 3 NADH-P-OR-NOP <=> 2 H2O + NH3 + 3 NAD(P)+  (cytosol)

1,3-propanediol biosynthesis (engineered)
1. D-glucose transport in via proton symport
   D-Glucose [extracellular] + H+ [extracellular] <=> D-Glucose [cytosol] + H+ [cytosol]